AMP biosynthesis via de novo pathway in Bifidobacterium canis

Class: Purine metabolism. Proteins placed by automatic annotation (unreviewed entries).

Sub-pathway: AMP from IMP
Step 1 of 2: adenylosuccinate synthase (EC 6.3.4.4). Genes: purA (GSD1FS_0695, A0A7K1J408)
  IMP + L-aspartate + GTP = N(6)-(1,2-dicarboxyethyl)-AMP + GDP + phosphate + 2 H(+) [RHEA:15753]
